Organism: Homo sapiens

Components:
1. RFC1 (Replication factor C subunit 1, UniProt P35251)
2. HNRNPU (Heterogeneous nuclear ribonucleoprotein U, UniProt Q00839)
3. USP10 (Ubiquitin carboxyl-terminal hydrolase 10, UniProt Q14694)
4. FOCAD (Focadhesin, UniProt Q5VW36)
5. SERBP1 (SERPINE1 mRNA-binding protein 1, UniProt Q8NC51)
6. DDX55 (ATP-dependent RNA helicase DDX55, UniProt Q8NHQ9)
7. DDX1 (ATP-dependent RNA helicase DDX1, UniProt Q92499)
8. RIOK2 (Serine/threonine-protein kinase RIO2, UniProt Q9BVS4)
9. LSG1 (Large subunit GTPase 1 homolog, UniProt Q9H089)
10. AVEN (Cell death regulator Aven, UniProt Q9NQS1)
11. RTRAF (tRNA-splicing ligase complex subunit RTRAF, UniProt Q9Y224)

hu.MAP: huMAP3_06830.1
Evidence: machine learning method evidence used in automatic assertion (ECO:0008004)

Complex: Predicted complex AVEN-DDX1-DDX55-FOCAD and others
Complex Portal accession: CPX-13824